Nitrate reduction (assimilation) in Catellatospora bangladeshensis

Class: Nitrogen metabolism. Proteins placed by automatic annotation (unreviewed entries).

Member: assimilatory sulfite reductase (ferredoxin) (EC 1.8.7.1). Genes: nasB (Cba03nite_06790, A0A8J3NFF6)
  hydrogen sulfide + 6 oxidized [2Fe-2S]-[ferredoxin] + 3 H2O = sulfite + 6 reduced [2Fe-2S]-[ferredoxin] + 7 H(+) [RHEA:23132]
